Biotin metabolism - Streptomyces cadmiisoli
KEGG pathway scad00780
Organism: Streptomyces cadmiisoli (Prokaryotes > Bacteria > Actinomycetota > Streptomyces)
Derived from the reference map by orthology, which does not show that the pathway is active here.
Class: Metabolism > Metabolism of cofactors and vitamins

Biotin biosynthesis, pimeloyl-ACP/CoA => biotin (module M00123, complete in this genome)
1. Pimeloyl-[acyl-carrier protein] => 8-Amino-7-oxononanoate. Pimeloyl-[acyl-carrier protein] + L-Alanine <=> 8-Amino-7-oxononanoate + Acyl-carrier protein + CO2 (R10124, EC 2.3.1.47). Catalysed by 8-amino-7-oxononanoate synthase: DN051_32790.
2. New starting compound: Pimeloyl-CoA => 8-Amino-7-oxononanoate. Pimeloyl-CoA + L-Alanine <=> 8-Amino-7-oxononanoate + CoA + CO2 (R03210, EC 2.3.1.47). Catalysed by 8-amino-7-oxononanoate synthase: DN051_32790.
3. 8-Amino-7-oxononanoate => 7,8-Diaminononanoate. S-Adenosyl-L-methionine + 8-Amino-7-oxononanoate <=> S-Adenosyl-4-methylthio-2-oxobutanoate + 7,8-Diaminononanoate (R03231, EC 2.6.1.62). Catalysed by adenosylmethionine---8-amino-7-oxononanoate aminotransferase: DN051_32780.
4. 7,8-Diaminononanoate => Dethiobiotin. ATP + 7,8-Diaminononanoate + CO2 <=> ADP + Orthophosphate + Dethiobiotin (R03182, EC 6.3.3.3). Catalysed by dethiobiotin synthetase: DN051_32775.
5. Dethiobiotin => Biotin. Dethiobiotin + Sulfur donor + 2 S-Adenosyl-L-methionine + 2 e- + 2 H+ <=> Biotin + 2 L-Methionine + 2 5'-Deoxyadenosine (R01078, EC 2.8.1.6). Catalysed by biotin synthase: DN051_32785.

Further reactions
* Malonyl-[acp] methyl ester => 3-Ketoglutaryl-[acp] methyl ester. Malonyl-[acp] methyl ester + Malonyl-[acyl-carrier protein] <=> 3-Ketoglutaryl-[acp] methyl ester + CO2 + Acyl-carrier protein (R10115, EC 2.3.1.179). Catalysed by 3-oxoacyl-[acyl-carrier-protein] synthase II: DN051_01390, fabF (DN051_26470).
* 3-Ketoglutaryl-[acp] methyl ester => 3-Hydroxyglutaryl-[acp] methyl ester. 3-Ketoglutaryl-[acp] methyl ester + NADPH + H+ <=> 3-Hydroxyglutaryl-[acp] methyl ester + NADP+ (R10116, EC 1.1.1.100). Catalysed by 3-oxoacyl-[acyl-carrier protein] reductase: DN051_03875, DN051_04370, DN051_09960, DN051_11730, DN051_21710, DN051_29390, fabG (DN051_29490), DN051_32105, DN051_32575, DN051_41345.
* Glutaryl-[acp] methyl ester => 3-Ketopimeloyl-[acp] methyl ester. Glutaryl-[acp] methyl ester + Malonyl-[acyl-carrier protein] <=> 3-Ketopimeloyl-[acp] methyl ester + CO2 + Acyl-carrier protein (R10119, EC 2.3.1.179). Catalysed by 3-oxoacyl-[acyl-carrier-protein] synthase II: DN051_01390, fabF.
* 3-Ketopimeloyl-[acp] methyl ester => 3-Hydroxypimeloyl-[acp] methyl ester. 3-Ketopimeloyl-[acp] methyl ester + NADPH + H+ <=> 3-Hydroxypimeloyl-[acp] methyl ester + NADP+ (R10120, EC 1.1.1.100). Catalysed by 3-oxoacyl-[acyl-carrier protein] reductase: DN051_03875, DN051_04370, DN051_09960, DN051_11730, DN051_21710, DN051_29390, fabG, DN051_32105, DN051_32575, DN051_41345.
* 8-Amino-7-(carboxyamino)nonanoate => Dethiobiotin. 8-Amino-7-(carboxyamino)nonanoate + ATP <=> Dethiobiotin + ADP + Orthophosphate (R12934, EC 6.3.3.3). Catalysed by dethiobiotin synthetase: DN051_32775.
* Biotin => Biotinyl-5'-AMP. ATP + Biotin <=> Diphosphate + Biotinyl-5'-AMP (R01074, EC 6.3.4.15). Catalysed by BirA family transcriptional regulator, biotin operon repressor / biotin---[acetyl-CoA-carboxylase] ligase: DN051_15775.
* Biotinyl-5'-AMP => Holo-[carboxylase]. Biotinyl-5'-AMP + Apo-[carboxylase] <=> AMP + Holo-[carboxylase] (R05145, EC 6.3.4.15). Catalysed by BirA family transcriptional regulator, biotin operon repressor / biotin---[acetyl-CoA-carboxylase] ligase: DN051_15775.

Other genes on the map
* DN051_04110: short-chain dehydrogenase

Modules complete in this genome
* Biotin biosynthesis, pimeloyl-ACP/CoA => biotin (M00123)
